leucodelphinidin biosynthesis

Organism: Brachypodium distachyon
Source: BrachyCyc Gramene table (computationally predicted pathway/genome database)
The source copy stores no step order; order and directions below are inferred from shared metabolites.

Identifier: PWY-5152
Pathway class: Leucoanthocyanidin (flavan-3,4-diols) Biosynthesis
Linked pathways: (+)-dihydrokaempferol -> flavonoid biosynthesis -> leucopelargonidin and leucocyanidin biosynthesis; (2S)-eriodictyol -> luteolin biosynthesis -> leucopelargonidin and leucocyanidin biosynthesis
Evidence in the reference record: experimental
References: PMID 12828368, 14719829, 11402179, 15587706, 11287230, 8232589, 10476065, 10567704, 10504566, 2154946, 12435592, 3293532, 9892710, 12452676, 11164576

Summary (from the reference record of this pathway):
General background: Leucodelphinidin is a colorless intermediate in the biosynthesis of the corresponding colored anthocyanin delphinidin 3-O-glucoside and derivatives thereof (anthocyanin biosynthesis (delphinidin 3-O-glucoside)) [PMID 12828368] [PMID 14719829]. Leucoanthocyanidins in general are compounds at a branch-point embedded in that metabolic sequence and represent an important regulatory point to feed a range of flavonoid subclasses of diverse biological properties [PMID 11402179]. The occurrence of delphinidin-type pigments in the plant kingdom has been found widespread, namely in plant families such as Gentianacea, Geraniacea, Orchidaceae and Solanacea. Special attention to explore the underlying pathways has been paid to the genus Petunia which is a widely-cultivated flowering plant with a broad range of flower colors [PMID 15587706]. Leucodelphinidin which has a trihydroxylated B-ring gives rise to anthocyanins adding blue colors to a broad variety of plants [PMID 11287230]. About the pathway: The dihydroflavonol central to leucodelphinidin biosynthesis and the delphinidin derived anthocyanins is dihydromyricetin. The complete, trifold hydroxylation of the flavonoid B-ring to form dihydromyricetin can be catalyzed via various intermediates, such as dihydrokaempferol, dihydroquercetin and eriodictyol. The most important enzyme involved in the B-ring hydroxylation is the flavonoid 3',5'-hydroxylase [PMID 8232589] [PMID 10476065] [PMID 10567704]. The enzyme may successively hydroxylate naringenin and dihydrokaempferol at the 3' and 5'-position to form 5,7,3',4',5'-pentahydroxyflavanone and dihyromyricetin, respectively. However, intermediate substrates already hydroxylated at the 3'-position such as dihydroquercetin and eriodictyol are also accepted by the enzyme for 5'-hydroxylation and may constitute a prerequisite for this step [PMID 10476065]. It has been demonstrated that a cytochrome b5, presumably involved in the regulation of the flavonoid 3',5'-hydroxylase activity is necessary for the full color development of 3',5'-hydroxylated pigments [PMID 9892710]. Other factors, namely copigments such as phenolic acids [PMID 12452676], flavones and flavonols [PMID 11164576] are also involved in the stability and increase of color intensity. The flavonoid 3'-hydroxylase and the flavanone 3β-hydroxylase are modifying enzymes of this pathway which either specifically hydroxylate the B-ring 3'-position [PMID 10504566] or catalyze the conversion of flavanones to dihydroflavonols [PMID 2154946]. Although experimental evidence on the conversion of pentahydroxyflavanone to dihydromyrcetin is still missing the reaction is believed to occur [PMID 8232589] [PMID 10567704] [PMID 11287230]. The discernible step in the biosynthetic route towards leucoanthocyanidins is the stereospecific reduction of (2R,3R)-dihydroflavonols carried out by dihydroflavonol 4-reductase (DFR). The enzyme generally exhibits a pronounced substrate specificity which determines a visible pattern of anthocyanins, catechins and proanthocyanidins indicative for certain species [PMID 12435592]. However, other species such as Dahlia variabilis possess DFR's that are able to use a broad varieties of substrates including the three dihydroflavonols [PMID 3293532].

Reaction steps:
1. (2R,3S,4S)-leucodelphinidin + NADP+ <=> (+)-dihydromyricetin + NADPH + 2 H+ (EC 1.1.1.219; RXN-7784)
   enzyme: coenzyme binding, encoded by BRADI1G33000, BRADI2G44480
2. (+)-dihydrokaempferol + NADPH + dioxygen => (+)-taxifolin + NADP+ + H2O (EC 1.14.13.21; RXN-525)
   enzyme: heme binding, encoded by BRADI3G22560, BRADI4G35890, BRADI3G42180, BRADI1G17180, BRADI1G68090, BRADI4G16560, BRADI2G41750, BRADI3G37820, BRADI3G35980, BRADI4G31710, BRADI1G24840, BRADI4G31720
   enzyme: oxidoreductase activity, acting on paired donors, with incorporation or reduction of molecular oxygen, reduced flavin or flavoprotein as one donor, and incorporation of one atom of oxygen, encoded by BRADI3G04750
3. (2S)-eriodictyol + dioxygen + 2-oxoglutarate => (+)-taxifolin + CO2 + succinate (EC 1.14.11.9; RXN-7775)
   enzyme: oxidoreductase activity, encoded by BRADI3G42990, BRADI1G77040, BRADI4G11010, BRADI5G04340, BRADI1G37420

Genes (20): BRADI1G33000, BRADI2G44480, BRADI3G22560, BRADI4G35890, BRADI3G42180, BRADI1G17180, BRADI1G68090, BRADI4G16560, BRADI2G41750, BRADI3G04750, BRADI3G37820, BRADI3G35980, BRADI4G31710, BRADI1G24840, BRADI4G31720, BRADI3G42990, BRADI1G77040, BRADI4G11010, BRADI5G04340, BRADI1G37420
